GDP-alpha-D-mannose biosynthesis in Perkinsus marinus ATCC 50983

Class: Nucleotide-sugar biosynthesis. Proteins placed by automatic annotation (unreviewed entries).

Sub-pathway: alpha-D-mannose 1-phosphate from D-fructose 6-phosphate
Step 1 of 2: mannose-6-phosphate isomerase (EC 5.3.1.8). Genes: Pmar_PMAR005246 (C5KB10)
  D-mannose 6-phosphate = D-fructose 6-phosphate [RHEA:12356]
Step 2 of 2: phosphomannomutase (EC 5.4.2.8). Genes: Pmar_PMAR023702 (C5KD23), Pmar_PMAR014784 (C5KEC8)
  alpha-D-mannose 1-phosphate = D-mannose 6-phosphate [RHEA:11140]

Not placed at a step:
Other members. Genes: Pmar_PMAR001021 (C5KTB9), Pmar_PMAR028534 (C5LME3), Pmar_PMAR029109 (C5M0M8)
